Pathway: Glycolysis / Gluconeogenesis - Providencia alcalifaciens
KEGG pathway pala00010
Organism: Providencia alcalifaciens (Prokaryotes > Bacteria > Enterobacteria > Providencia)
Genes are placed on KEGG's reference pathway by orthology. The organism may not use every step.
Class: Metabolism > Carbohydrate metabolism

Glycolysis is the process of converting glucose into pyruvate and generating small amounts of ATP (energy) and NADH (reducing power). It is a central pathway that produces important precursor metabolites: six-carbon compounds of glucose-6P and fructose-6P and three-carbon compounds of glycerone-P, glyceraldehyde-3P, glycerate-3P, phosphoenolpyruvate, and pyruvate. Acetyl-CoA, another important precursor metabolite, is produced by oxidative decarboxylation of pyruvate. When the enzyme genes of this pathway are examined in completely sequenced genomes, the reaction steps of three-carbon compounds from glycerone-P to pyruvate form a conserved core module, which is found in almost all organisms and which sometimes contains operon structures in bacterial genomes. Gluconeogenesis is a synthesis pathway of glucose from noncarbohydrate precursors. It is essentially a reversal of glycolysis with minor variations of alternative paths.

Glycolysis (Embden-Meyerhof pathway), glucose => pyruvate (module M00001, complete in this genome):
1. alpha-D-Glucose => alpha-D-Glucose 6-phosphate. Polyphosphate + alpha-D-Glucose <=> Polyphosphate + alpha-D-Glucose 6-phosphate (R02189, EC 2.7.1.63). Catalysed by polyphosphate glucokinase: CO695_15470.
2. alpha-D-Glucose 6-phosphate <=> D-Fructose 6-phosphate (R13199, EC 5.3.1.9). Catalysed by glucose-6-phosphate isomerase: CO695_02705.
3. D-Fructose 6-phosphate => D-Fructose 1,6-bisphosphate. ATP + D-Fructose 6-phosphate <=> ADP + D-Fructose 1,6-bisphosphate (R00756, EC 2.7.1.11). Catalysed by 6-phosphofructokinase 1: pfkA (CO695_05105).
4. D-Fructose 1,6-bisphosphate <=> Glycerone phosphate + D-Glyceraldehyde 3-phosphate (R01068, EC 4.1.2.13). Catalysed by fructose-bisphosphate aldolase, class II: CO695_01080.
5. Glycerone phosphate <=> D-Glyceraldehyde 3-phosphate. D-Glyceraldehyde 3-phosphate <=> Glycerone phosphate (R01015, EC 5.3.1.1). Catalysed by triosephosphate isomerase (TIM): CO695_05120.
6. D-Glyceraldehyde 3-phosphate <=> 3-Phospho-D-glyceroyl phosphate. D-Glyceraldehyde 3-phosphate + Orthophosphate + NAD+ <=> 3-Phospho-D-glyceroyl phosphate + NADH + H+ (R01061, EC 1.2.1.12). Catalysed by glyceraldehyde 3-phosphate dehydrogenase (phosphorylating): CO695_14060.
7. 3-Phospho-D-glyceroyl phosphate <=> 3-Phospho-D-glycerate. ATP + 3-Phospho-D-glycerate <=> ADP + 3-Phospho-D-glyceroyl phosphate (R01512, EC 2.7.2.3). Catalysed by phosphoglycerate kinase: pgk (CO695_01085).
8. 3-Phospho-D-glycerate <=> 2-Phospho-D-glycerate. 2-Phospho-D-glycerate <=> 3-Phospho-D-glycerate (R01518, EC 5.4.2.11). Catalysed by 2,3-bisphosphoglycerate-dependent phosphoglycerate mutase: CO695_18370; 2,3-bisphosphoglycerate-dependent phosphoglycerate mutase: CO695_01690.
9. 2-Phospho-D-glycerate <=> Phosphoenolpyruvate. 2-Phospho-D-glycerate <=> Phosphoenolpyruvate + H2O (R00658, EC 4.2.1.11). Catalysed by enolase 1/2/3: CO695_09300.
10. Phosphoenolpyruvate => Pyruvate. ATP + Pyruvate <=> ADP + Phosphoenolpyruvate (R00200, EC 2.7.1.40). Catalysed by pyruvate kinase: pyk (CO695_15150), CO695_15880.

Gluconeogenesis, oxaloacetate => fructose-6P (module M00003, complete in this genome):
1. Oxaloacetate => Phosphoenolpyruvate. ATP + Oxaloacetate <=> ADP + Phosphoenolpyruvate + CO2 (R00341, EC 4.1.1.49). Catalysed by phosphoenolpyruvate carboxykinase (ATP): pckA (CO695_04275).
2. Phosphoenolpyruvate <=> 2-Phospho-D-glycerate. Reaction R00658 (CO695_09300), as in step 9 of module M00001.
3. 2-Phospho-D-glycerate <=> 3-Phospho-D-glycerate. Reaction R01518 (CO695_18370, CO695_01690), as in step 8 of module M00001.
4. 3-Phospho-D-glycerate <=> 3-Phospho-D-glyceroyl phosphate. Reaction R01512 (pgk), as in step 7 of module M00001.
5. 3-Phospho-D-glyceroyl phosphate <=> D-Glyceraldehyde 3-phosphate. Reaction R01061 (CO695_14060), as in step 6 of module M00001.
6. D-Glyceraldehyde 3-phosphate <=> Glycerone phosphate. Reaction R01015 (CO695_05120), as in step 5 of module M00001.
7. Glycerone phosphate + D-Glyceraldehyde 3-phosphate <=> D-Fructose 1,6-bisphosphate. Reaction R01068 (CO695_01080), as in step 4 of module M00001.
8. D-Fructose 1,6-bisphosphate => D-Fructose 6-phosphate. D-Fructose 1,6-bisphosphate + H2O <=> D-Fructose 6-phosphate + Orthophosphate (R00762, EC 3.1.3.11). Catalysed by fructose-1,6-bisphosphatase II: glpX (CO695_16345); fructose-1,6-bisphosphatase I: CO695_06160.

Pyruvate oxidation, pyruvate => acetyl-CoA (module M00307, complete in this genome):
1. Pyruvate + Thiamin diphosphate => 2-(alpha-Hydroxyethyl)thiamine diphosphate. Pyruvate + Thiamin diphosphate <=> 2-(alpha-Hydroxyethyl)thiamine diphosphate + CO2 (R00014, EC 1.2.4.1). Catalysed by pyruvate dehydrogenase E1 component: aceE (CO695_10080).
2. 2-(alpha-Hydroxyethyl)thiamine diphosphate + Enzyme N6-(lipoyl)lysine <=> [Dihydrolipoyllysine-residue acetyltransferase] S-acetyldihydrolipoyllysine + Thiamin diphosphate (R03270, EC 1.2.4.1). Catalysed by pyruvate dehydrogenase E1 component: aceE.
3. [Dihydrolipoyllysine-residue acetyltransferase] S-acetyldihydrolipoyllysine <=> Acetyl-CoA + Enzyme N6-(dihydrolipoyl)lysine. Acetyl-CoA + Enzyme N6-(dihydrolipoyl)lysine <=> CoA + [Dihydrolipoyllysine-residue acetyltransferase] S-acetyldihydrolipoyllysine (R02569, EC 2.3.1.12). Catalysed by pyruvate dehydrogenase E2 component (dihydrolipoyllysine-residue acetyltransferase): aceF (CO695_10085).
  Alternative to steps 1-3: Pyruvate => Acetyl-CoA. Pyruvate + CoA + NAD+ <=> Acetyl-CoA + CO2 + NADH + H+ (R00209, EC 1.2.1.104). Catalysed by pyruvate dehydrogenase E1 component: aceE; dihydrolipoyl dehydrogenase: lpdA (CO695_10090); pyruvate dehydrogenase E2 component (dihydrolipoyllysine-residue acetyltransferase): aceF.
4. Enzyme N6-(dihydrolipoyl)lysine <=> Enzyme N6-(lipoyl)lysine. Enzyme N6-(dihydrolipoyl)lysine + NAD+ <=> Enzyme N6-(lipoyl)lysine + NADH + H+ (R07618, EC 1.8.1.4). Catalysed by dihydrolipoyl dehydrogenase: lpdA.

Further reactions:
  alpha-D-Glucose <=> beta-D-Glucose (R01602, EC 5.1.3.3). Catalysed by aldose 1-epimerase: CO695_10295.
  beta-D-Glucose => beta-D-Glucose 6-phosphate. Polyphosphate + beta-D-Glucose <=> Polyphosphate + beta-D-Glucose 6-phosphate (R02187, EC 2.7.1.63). Catalysed by polyphosphate glucokinase: CO695_15470.
  alpha-D-Glucose 6-phosphate <=> beta-D-Glucose 6-phosphate (R02739, EC 5.1.3.15, 5.3.1.9). Catalysed by glucose-6-phosphate 1-epimerase: CO695_14055; glucose-6-phosphate isomerase: CO695_02705.
  alpha-D-Glucose 6-phosphate <=> beta-D-Fructose 6-phosphate (R02740, EC 5.3.1.9). Catalysed by glucose-6-phosphate isomerase: CO695_02705.
  Pyruvate <=> Phosphoenolpyruvate. ATP + Pyruvate + H2O <=> AMP + Phosphoenolpyruvate + Orthophosphate (R00199, EC 2.7.9.2). Catalysed by pyruvate, water dikinase: CO695_15945.
  Acetate => Acetyl-CoA. ATP + Acetate + CoA <=> AMP + Diphosphate + Acetyl-CoA (R00235, EC 6.2.1.1). Catalysed by acetyl-CoA synthetase: acs (CO695_04385).
  Ethanol <=> Acetaldehyde. Ethanol + NAD+ <=> Acetaldehyde + NADH + H+ (R00754, EC 1.1.1.1). Catalysed by acetaldehyde dehydrogenase / alcohol dehydrogenase: CO695_14160.
  D-Glucose 1-phosphate => alpha-D-Glucose. D-Glucose 1-phosphate + H2O <=> alpha-D-Glucose + Orthophosphate (R00947, EC 3.1.3.10). Catalysed by glucose-1-phosphatase: CO695_16940; glucose-1-phosphatase: CO695_03390.
  D-Glucose 1-phosphate <=> alpha-D-Glucose 6-phosphate (R00959, EC 5.4.2.2). Catalysed by phosphoglucomutase: CO695_17430.
  D-Glucose => alpha-D-Glucose 6-phosphate. Protein N(pi)-phospho-L-histidine + D-Glucose <=> Protein histidine + alpha-D-Glucose 6-phosphate (R02738, EC 2.7.1.199). Catalysed by sugar PTS system EIIA component: CO695_11320; maltose/glucose PTS system EIICB component: CO695_06950.
  Salicin => Salicin 6-phosphate. Protein N(pi)-phospho-L-histidine + Salicin <=> Protein histidine + Salicin 6-phosphate (R04394, EC 2.7.1.-). Catalysed by sugar PTS system EIIA component: CO695_11320.
  Arbutin => Arbutin 6-phosphate. Protein N(pi)-phospho-L-histidine + Arbutin <=> Protein histidine + Arbutin 6-phosphate (R05132, EC 2.7.1.-). Catalysed by sugar PTS system EIIA component: CO695_11320.

Compounds on the reference map, across all species:
Pyruvate; Acetyl-CoA; D-Glucose; Acetate; Oxaloacetate; Thiamin diphosphate; Phosphoenolpyruvate; Acetaldehyde; D-Fructose 6-phosphate; D-Glucose 1-phosphate; Glycerone phosphate; D-Glyceraldehyde 3-phosphate; (S)-Lactate; 3-Phospho-D-glycerate; beta-D-Glucose; 3-Phospho-D-glyceroyl phosphate; alpha-D-Glucose; D-Fructose 1,6-bisphosphate; Ethanol; 2-Phospho-D-glycerate; alpha-D-Glucose 6-phosphate; 2,3-Bisphospho-D-glycerate; beta-D-Glucose 6-phosphate; Salicin; 2-(alpha-Hydroxyethyl)thiamine diphosphate; Arbutin; Arbutin 6-phosphate; Salicin 6-phosphate; Enzyme N6-(lipoyl)lysine; Enzyme N6-(dihydrolipoyl)lysine; [Dihydrolipoyllysine-residue acetyltransferase] S-acetyldihydrolipoyllysine

Modules complete in this genome:
  Glycolysis, core module involving three-carbon compounds (M00002)
  Gluconeogenesis, oxaloacetate => fructose-6P (M00003)
  Glycolysis (Embden-Meyerhof pathway), glucose => pyruvate (M00001)
  Pyruvate oxidation, pyruvate => acetyl-CoA (M00307)

Related pathways:
  Citrate cycle (TCA cycle); Pentose phosphate pathway; Starch and sucrose metabolism; Pyruvate metabolism; Propanoate metabolism
